Glycogen biosynthesis in Chloroherpeton thalassium ATCC 35110

Class: Glycan biosynthesis. Proteins placed by automatic annotation (unreviewed entries).

Member: starch synthase (EC 2.4.1.21). Genes: glgA (Ctha_1672, B3QST3), glgA (Ctha_0882, B3QWY6)
  [(1->4)-alpha-D-glucosyl](n) + ADP-alpha-D-glucose = [(1->4)-alpha-D-glucosyl](n+1) + ADP + H(+) [RHEA:18189]
